Organism: Chloroflexus islandicus. Proteins placed by automatic annotation (unreviewed entries).

Sub-pathway: L-serine from 3-phospho-D-glycerate
Step 1 of 3: phosphoglycerate dehydrogenase (EC 1.1.1.95); 2-oxoglutarate reductase (EC 1.1.1.399). Genes: A6A03_06275 (A0A178LRU1)
  (2R)-3-phosphoglycerate + NAD(+) = 3-phosphooxypyruvate + NADH + H(+) [RHEA:12641]
  (R)-2-hydroxyglutarate + NAD(+) = 2-oxoglutarate + NADH + H(+) [RHEA:49612]
Step 2 of 3: phosphoserine transaminase (EC 2.6.1.52). Genes: serC (A6A03_00165, A0A178MF79)
  O-phospho-L-serine + 2-oxoglutarate = 3-phosphooxypyruvate + L-glutamate [RHEA:14329]
  4-(phosphooxy)-L-threonine + 2-oxoglutarate = (R)-3-hydroxy-2-oxo-4-phosphooxybutanoate + L-glutamate [RHEA:16573]

Pathway: L-serine biosynthesis (amino-acid biosynthesis) in Chloroflexus islandicus.
